A KEGG organism pathway
Organism: Rickettsia australis (Prokaryotes > Bacteria > Alphaproteobacteria > Rickettsia)
The steps and any description are KEGG's general ones. This genome's genes are matched to them by orthology.

## Reactions
- 3-Methyl-2-oxobutanoic acid => L-Valine. L-Valine + 2-Oxoglutarate <=> 3-Methyl-2-oxobutanoic acid + L-Glutamate (R01214, EC 2.6.1.42). Catalysed by branched-chain amino acid aminotransferase: MC5_04885.
- (S)-3-Methyl-2-oxopentanoic acid => L-Isoleucine. L-Isoleucine + 2-Oxoglutarate <=> (S)-3-Methyl-2-oxopentanoic acid + L-Glutamate (R02199, EC 2.6.1.42). Catalysed by branched-chain amino acid aminotransferase: MC5_04885.
- L-Leucine <=> 4-Methyl-2-oxopentanoate. L-Leucine + 2-Oxoglutarate <=> 4-Methyl-2-oxopentanoate + L-Glutamate (R01090, EC 2.6.1.42). Catalysed by branched-chain amino acid aminotransferase: MC5_04885.

This pathway is Valine, leucine and isoleucine biosynthesis - Rickettsia australis.
KEGG pathway rau00290
Class: Metabolism > Amino acid metabolism
